Phosphatidylethanolamine biosynthesis in Nitrobacter winogradskyi Nb-255

Class: Phospholipid metabolism. Proteins placed by automatic annotation (unreviewed entries).

Other members. Genes: Nwi_0699 (Q3SUS6)
